Responses to stimuli: biotic stimuli and stresses

Organism: Oryza meyeriana var. granulata
Source: Plant Reactome R-OGR-9612650; GO: response to stimulus (GO:0050896)

Inferred computationally, by protein orthology, from the curated rice pathway; names of forms and residue numbers follow that pathway's proteins.

Sub-pathways:
- Recognition of fungal and bacterial pathogens and immunity response

Genes (sub-pathways included) (39): GrLcomp100089_c0_seq1, GrLcomp100089_c0_seq2, GrLcomp100089_c0_seq3, GrLcomp100334_c0_seq1, GrLcomp100334_c0_seq2, GrLcomp101743_c0_seq1, GrLcomp102310_c2_seq1, GrLcomp102310_c2_seq2, GrLcomp103133_c0_seq1, GrLcomp103133_c0_seq2, GrLcomp103639_c1_seq1, GrLcomp103639_c1_seq2, GrLcomp103639_c1_seq3, GrLcomp103639_c1_seq4, GrLcomp106350_c0_seq1, GrLcomp106350_c0_seq2, GrLcomp106390_c0_seq1, GrLcomp106390_c0_seq2, GrLcomp106390_c0_seq3, GrLcomp107662_c1_seq1, GrLcomp107662_c1_seq2, GrLcomp109367_c0_seq6, GrLcomp1836904_c0_seq1, GrLcomp3412276_c0_seq1, GrLcomp49015_c0_seq1, GrLcomp5260424_c0_seq1, GrLcomp84366_c0_seq1, GrLcomp84366_c0_seq2, GrLcomp84366_c0_seq3, GrLcomp84366_c0_seq4, GrLcomp85327_c0_seq1, GrLcomp88909_c0_seq1, GrLcomp88909_c0_seq2, GrLcomp89487_c0_seq1, GrLcomp89487_c0_seq3, GrLcomp94342_c0_seq2, GrLcomp94342_c0_seq5, GrLcomp97965_c0_seq1, GrLcomp99074_c0_seq1